Organism: Microbacterium trichothecenolyticum. Proteins placed by automatic annotation (unreviewed entries).

Member: ribonucleoside-diphosphate reductase (EC 1.17.4.1). Genes: nrdF2 (RS82_02587, A0A0M2H678), nrdE2 (RS82_02588, A0A0M2H6M6)
  a 2'-deoxyribonucleoside 5'-diphosphate + [thioredoxin]-disulfide + H2O = a ribonucleoside 5'-diphosphate + [thioredoxin]-dithiol [RHEA:23252]

Pathway: DNA replication (genetic information processing) in Microbacterium trichothecenolyticum.
